EMBL GEMs Spirulina major PCC 6313: Citric Acid Cycle
Organism: Spirulina major PCC 6313
5 reactions and 8 genes.
The model file names no subsystems; reactions are grouped by the subsystem or pathway that their identifiers have in BiGG, VMH, KEGG or MetaCyc, so a group may be only a fragment of its pathway.

- L-Malate + NAD+ <=> H+ + NADH + Oxaloacetate in the cytosol. Malate dehydrogenase (EC 1.1.1.37), encoded by WP_072619863.1 or WP_072619944.1 or WP_072622838.1.
- Acetyl-CoA + H2O + Oxaloacetate => Citrate + CoA + H+ in the cytosol. Citrate synthase (EC 2.3.3.3), encoded by WP_072619680.1.
- Citrate <=> Isocitrate in the cytosol. Aconitase (EC 4.2.1.3), encoded by WP_072622365.1.
- Isocitrate + NADP+ <=> 2-Oxoglutarate + CO2 + NADPH in the cytosol. Isocitrate dehydrogenase (NADP) (EC 1.1.1.42), encoded by WP_072622551.1.
- ATP + CoA + Succinate <=> ADP + Phosphate + Succinyl-CoA in the cytosol. Succinyl-CoA synthetase (ADP-forming) (EC 6.2.1.5), encoded by WP_072620477.1 and WP_084669188.1.